MapMan bin: Protein biosynthesis > translation initiation > mRNA loading > eIF-iso4F unwinding complex > component eIF-iso4E
Species: Secale cereale
Database: MapMan bin assignment (PLAZA 5.0)
Identifier: 17.4.2.4.1
Parent bin: Protein biosynthesis > translation initiation > mRNA loading > eIF-iso4F unwinding complex

Genes assigned to this bin (1):
- GWHGASIY002066
